Organism: Allium sativum
Source: MapMan bin assignment (PLAZA 5.0)

Genes assigned to this bin (2):
- Asa3G04384
- Asa7G03378

MapMan bin: Protein translocation > mitochondrion > inner mitochondrion membrane TIM22 insertion system > component Tim8
Identifier: 23.2.4.2
Parent bin: Protein translocation > mitochondrion > inner mitochondrion membrane TIM22 insertion system
